A KEGG organism pathway
Organism: Galleria mellonella (greater wax moth) (Eukaryotes > Animals > Insects > Lepidoptera)
Derived from the reference map by orthology, which does not show that the pathway is active here.
Only part of this genome's gene assignments is listed here.

## Reaction sequence 1
1. Acyl-CoA + Acetyl-CoA => 3-Oxoacyl-CoA. Acyl-CoA + Acetyl-CoA <=> CoA + 3-Oxoacyl-CoA (R00391, EC 2.3.1.16). Catalysed by acetyl-CoA acyltransferase: Mtpbeta (113511107).
2. 3-Oxoacyl-CoA <=> (3S)-3-Hydroxyacyl-CoA. (3S)-3-Hydroxyacyl-CoA + NAD+ <=> 3-Oxoacyl-CoA + NADH + H+ (R01778, EC 1.1.1.211). Catalysed by enoyl-CoA hydratase / long-chain 3-hydroxyacyl-CoA dehydrogenase: Mtpalpha (113516862).
3. (3S)-3-Hydroxyacyl-CoA <=> trans-2,3-Dehydroacyl-CoA. (3S)-3-Hydroxyacyl-CoA <=> trans-2,3-Dehydroacyl-CoA + H2O (R02685, EC 4.2.1.17). Catalysed by enoyl-CoA hydratase: Echs1 (113517980); enoyl-CoA hydratase / long-chain 3-hydroxyacyl-CoA dehydrogenase: Mtpalpha.
4. trans-2,3-Dehydroacyl-CoA => Acyl-CoA. Acyl-CoA + NADP+ <=> trans-2,3-Dehydroacyl-CoA + NADPH + H+ (R07162, EC 1.3.1.38). Catalysed by mitochondrial enoyl-[acyl-carrier protein] reductase / trans-2-enoyl-CoA reductase: 113515936.
5. From the substrate of step 1: Butanoyl-CoA + Acetyl-CoA => 3-Oxohexanoyl-CoA. Acetyl-CoA + Butanoyl-CoA <=> CoA + 3-Oxohexanoyl-CoA (R01177, EC 2.3.1.16). Catalysed by acetyl-CoA acyltransferase: Mtpbeta.
6. 3-Oxohexanoyl-CoA <=> (S)-Hydroxyhexanoyl-CoA. (S)-Hydroxyhexanoyl-CoA + NAD+ <=> 3-Oxohexanoyl-CoA + NADH + H+ (R04748, EC 1.1.1.211). Catalysed by enoyl-CoA hydratase / long-chain 3-hydroxyacyl-CoA dehydrogenase: Mtpalpha.
7. (S)-Hydroxyhexanoyl-CoA <=> trans-Hex-2-enoyl-CoA. (S)-Hydroxyhexanoyl-CoA <=> trans-Hex-2-enoyl-CoA + H2O (R04749, EC 4.2.1.17). Catalysed by enoyl-CoA hydratase: Echs1; enoyl-CoA hydratase / long-chain 3-hydroxyacyl-CoA dehydrogenase: Mtpalpha.
8. trans-Hex-2-enoyl-CoA => Hexanoyl-CoA. trans-Hex-2-enoyl-CoA + NADPH + H+ <=> Hexanoyl-CoA + NADP+ (R06985, EC 1.3.1.38). Catalysed by mitochondrial enoyl-[acyl-carrier protein] reductase / trans-2-enoyl-CoA reductase: 113515936.
9. Hexanoyl-CoA + Acetyl-CoA => 3-Oxooctanoyl-CoA. Hexanoyl-CoA + Acetyl-CoA <=> CoA + 3-Oxooctanoyl-CoA (R04747, EC 2.3.1.16). Catalysed by acetyl-CoA acyltransferase: Mtpbeta.
10. 3-Oxooctanoyl-CoA <=> (S)-3-Hydroxyoctanoyl-CoA. (S)-3-Hydroxyoctanoyl-CoA + NAD+ <=> 3-Oxooctanoyl-CoA + NADH + H+ (R04745, EC 1.1.1.211). Catalysed by enoyl-CoA hydratase / long-chain 3-hydroxyacyl-CoA dehydrogenase: Mtpalpha.
11. (S)-3-Hydroxyoctanoyl-CoA <=> trans-Oct-2-enoyl-CoA. (S)-3-Hydroxyoctanoyl-CoA <=> trans-Oct-2-enoyl-CoA + H2O (R04746, EC 4.2.1.17). Catalysed by enoyl-CoA hydratase: Echs1; enoyl-CoA hydratase / long-chain 3-hydroxyacyl-CoA dehydrogenase: Mtpalpha.
12. trans-Oct-2-enoyl-CoA => Octanoyl-CoA. Octanoyl-CoA + NADP+ <=> trans-Oct-2-enoyl-CoA + NADPH + H+ (R03776, EC 1.3.1.38). Catalysed by mitochondrial enoyl-[acyl-carrier protein] reductase / trans-2-enoyl-CoA reductase: 113515936.
13. Octanoyl-CoA + Acetyl-CoA => 3-Oxodecanoyl-CoA. Octanoyl-CoA + Acetyl-CoA <=> CoA + 3-Oxodecanoyl-CoA (R03778, EC 2.3.1.16). Catalysed by acetyl-CoA acyltransferase: Mtpbeta.
14. 3-Oxodecanoyl-CoA <=> (S)-Hydroxydecanoyl-CoA. (S)-Hydroxydecanoyl-CoA + NAD+ <=> 3-Oxodecanoyl-CoA + NADH + H+ (R04743, EC 1.1.1.211). Catalysed by enoyl-CoA hydratase / long-chain 3-hydroxyacyl-CoA dehydrogenase: Mtpalpha.
15. (S)-Hydroxydecanoyl-CoA <=> trans-Dec-2-enoyl-CoA. (S)-Hydroxydecanoyl-CoA <=> trans-Dec-2-enoyl-CoA + H2O (R04744, EC 4.2.1.17). Catalysed by enoyl-CoA hydratase: Echs1; enoyl-CoA hydratase / long-chain 3-hydroxyacyl-CoA dehydrogenase: Mtpalpha.
16. trans-Dec-2-enoyl-CoA => Decanoyl-CoA. Decanoyl-CoA + NADP+ <=> trans-Dec-2-enoyl-CoA + NADPH + H+ (R04753, EC 1.3.1.38). Catalysed by mitochondrial enoyl-[acyl-carrier protein] reductase / trans-2-enoyl-CoA reductase: 113515936.
17. Decanoyl-CoA + Acetyl-CoA => 3-Oxododecanoyl-CoA. Decanoyl-CoA + Acetyl-CoA <=> CoA + 3-Oxododecanoyl-CoA (R04742, EC 2.3.1.16). Catalysed by acetyl-CoA acyltransferase: Mtpbeta.
18. 3-Oxododecanoyl-CoA <=> (S)-3-Hydroxydodecanoyl-CoA. (S)-3-Hydroxydodecanoyl-CoA + NAD+ <=> 3-Oxododecanoyl-CoA + NADH + H+ (R04741, EC 1.1.1.211). Catalysed by enoyl-CoA hydratase / long-chain 3-hydroxyacyl-CoA dehydrogenase: Mtpalpha.
19. (S)-3-Hydroxydodecanoyl-CoA <=> 2-trans-Dodecenoyl-CoA. (S)-3-Hydroxydodecanoyl-CoA <=> 2-trans-Dodecenoyl-CoA + H2O (R04170, EC 4.2.1.17). Catalysed by enoyl-CoA hydratase: Echs1; enoyl-CoA hydratase / long-chain 3-hydroxyacyl-CoA dehydrogenase: Mtpalpha.
20. 2-trans-Dodecenoyl-CoA => Lauroyl-CoA. Lauroyl-CoA + NADP+ <=> 2-trans-Dodecenoyl-CoA + NADPH + H+ (R03856, EC 1.3.1.38). Catalysed by mitochondrial enoyl-[acyl-carrier protein] reductase / trans-2-enoyl-CoA reductase: 113515936.
21. Lauroyl-CoA + Acetyl-CoA => 3-Oxotetradecanoyl-CoA. Lauroyl-CoA + Acetyl-CoA <=> CoA + 3-Oxotetradecanoyl-CoA (R03858, EC 2.3.1.16). Catalysed by acetyl-CoA acyltransferase: Mtpbeta.
22. 3-Oxotetradecanoyl-CoA <=> (S)-3-Hydroxytetradecanoyl-CoA. (S)-3-Hydroxytetradecanoyl-CoA + NAD+ <=> 3-Oxotetradecanoyl-CoA + NADH (R04739, EC 1.1.1.211). Catalysed by enoyl-CoA hydratase / long-chain 3-hydroxyacyl-CoA dehydrogenase: Mtpalpha.
23. (S)-3-Hydroxytetradecanoyl-CoA <=> trans-Tetradec-2-enoyl-CoA. (S)-3-Hydroxytetradecanoyl-CoA <=> trans-Tetradec-2-enoyl-CoA + H2O (R04740, EC 4.2.1.17). Catalysed by enoyl-CoA hydratase: Echs1; enoyl-CoA hydratase / long-chain 3-hydroxyacyl-CoA dehydrogenase: Mtpalpha.
24. trans-Tetradec-2-enoyl-CoA => Tetradecanoyl-CoA. Tetradecanoyl-CoA + NADP+ <=> trans-Tetradec-2-enoyl-CoA + NADPH + H+ (R03989, EC 1.3.1.38). Catalysed by mitochondrial enoyl-[acyl-carrier protein] reductase / trans-2-enoyl-CoA reductase: 113515936.
25. Tetradecanoyl-CoA + Acetyl-CoA => 3-Oxopalmitoyl-CoA. Tetradecanoyl-CoA + Acetyl-CoA <=> CoA + 3-Oxopalmitoyl-CoA (R03991, EC 2.3.1.16). Catalysed by acetyl-CoA acyltransferase: Mtpbeta.
26. 3-Oxopalmitoyl-CoA <=> (S)-3-Hydroxyhexadecanoyl-CoA. (S)-3-Hydroxyhexadecanoyl-CoA + NAD+ <=> 3-Oxopalmitoyl-CoA + NADH + H+ (R04737, EC 1.1.1.211). Catalysed by enoyl-CoA hydratase / long-chain 3-hydroxyacyl-CoA dehydrogenase: Mtpalpha.
27. (S)-3-Hydroxyhexadecanoyl-CoA <=> trans-Hexadec-2-enoyl-CoA. (S)-3-Hydroxyhexadecanoyl-CoA <=> trans-Hexadec-2-enoyl-CoA + H2O (R04738, EC 4.2.1.17). Catalysed by enoyl-CoA hydratase: Echs1; enoyl-CoA hydratase / long-chain 3-hydroxyacyl-CoA dehydrogenase: Mtpalpha.
28. trans-Hexadec-2-enoyl-CoA => Palmitoyl-CoA. Palmitoyl-CoA + NADP+ <=> trans-Hexadec-2-enoyl-CoA + NADPH + H+ (R01278, EC 1.3.1.38). Catalysed by mitochondrial enoyl-[acyl-carrier protein] reductase / trans-2-enoyl-CoA reductase: 113515936.

## Further reactions
* Malonyl-CoA + Very-long-chain acyl-CoA => Very-long-chain 3-oxoacyl-CoA. Very-long-chain acyl-CoA + Malonyl-CoA <=> Very-long-chain 3-oxoacyl-CoA + CO2 + CoA (R10825, EC 2.3.1.199). Catalysed by elongation of very long chain fatty acids protein 6: Baldspot (113511911); elongation of very long chain fatty acids protein 4: 113509144; elongation of very long chain fatty acids protein 7: 128201032.
* Very-long-chain 3-oxoacyl-CoA => Very-long-chain (3R)-3-hydroxyacyl-CoA. Very-long-chain (3R)-3-hydroxyacyl-CoA + NADP+ <=> Very-long-chain 3-oxoacyl-CoA + NADPH + H+ (R10826, EC 1.1.1.330). Catalysed by 17beta-estradiol 17-dehydrogenase / very-long-chain 3-oxoacyl-CoA reductase: spidey (113513252).
* Very-long-chain trans-2,3-dehydroacyl-CoA => Long-chain acyl-CoA. Very-long-chain acyl-CoA + NADP+ <=> Very-long-chain trans-2,3-dehydroacyl-CoA + NADPH + H+ (R10828, EC 1.3.1.93). Catalysed by very-long-chain enoyl-CoA reductase: Sc2 (113518359).

Name of this pathway: Fatty acid elongation - Galleria mellonella (greater wax moth)
KEGG pathway gmw00062
Class: Metabolism > Lipid metabolism

## Modules complete in this genome
* Fatty acid elongation in mitochondria (M00085)
